Organism: Sneathiella chungangensis. Proteins placed by automatic annotation (unreviewed entries).

Sub-pathway: 1-deoxy-D-xylulose 5-phosphate from D-glyceraldehyde 3-phosphate and pyruvate
Step 1 of 1: 1-deoxy-D-xylulose-5-phosphate synthase (EC 2.2.1.7). Genes: dxs (GQF03_07295, A0A845MEJ8)
  D-glyceraldehyde 3-phosphate + pyruvate + H(+) = 1-deoxy-D-xylulose 5-phosphate + CO2 [RHEA:12605]

Pathway: 1-deoxy-D-xylulose 5-phosphate biosynthesis (metabolic intermediate biosynthesis) in Sneathiella chungangensis.
